IgSF CAM signaling - Ustilaginoidea virens
KEGG pathway uvi04517
Organism: Ustilaginoidea virens (Eukaryotes > Fungi > Ascomycetes > Sordariomycetes)
The steps and any description are KEGG's general ones. This genome's genes are matched to them by orthology.
Only part of this genome's gene assignments is listed here.

[Interactions and regulation (reference wiring, genes placed by orthology)]
Key: -> activation, -| inhibition, => induced expression, =| repressed expression, --- binding, -+- dissociation, ..> indirect effect, -/- lost interaction, ... state change.
UV8b_07682 -> UV8b_04091
UV8b_04384 -> UV8b_08032 group (UV8b_08032, UV8b_06074, UV8b_05574, UV8b_02989, UV8b_00697, UV8b_07684, UV8b_02038) (indirect effect)
UV8b_04473 -> UV8b_04241; UV8b_03045 (indirect effect)

[Genes]
UV8b_04473 (66065251): classical protein kinase C alpha type [K02677; EC 2.7.11.13]
UV8b_02720 (66063498): glycogen synthase kinase 3 beta [K03083; EC 2.7.11.26]
UV8b_06122 (66066899): TNF receptor-associated factor 6 [K03175; EC 2.3.2.27]
UV8b_03045 (66063823): mitogen-activated protein kinase 1/3 [K04371; EC 2.7.11.24]
UV8b_04091 (66064869): Ras-related C3 botulinum toxin substrate 1 [K04392]
UV8b_06425 (66067202): cell division control protein 42 [K04393]
UV8b_04241 (66065019): p38 MAP kinase [K04441; EC 2.7.11.24]
UV8b_05589 (66066366): Ras homolog gene family, member A [K04513]
UV8b_07252 (66068029): Ras homolog gene family, member A [K04513]
UV8b_08032 (66068809): actin related protein 2/3 complex, subunit 5 [K05754]
UV8b_06074 (66066851): actin related protein 2/3 complex, subunit 4 [K05755]
UV8b_05574 (66066351): actin related protein 2/3 complex, subunit 3 [K05756]
UV8b_02989 (66063767): actin related protein 2/3 complex, subunit 1A/1B [K05757]
UV8b_02038 (66062816): actin related protein 2/3 complex, subunit 2 [K05758]
UV8b_00467 (66061245): 3-phosphoinositide dependent protein kinase-1 [K06276; EC 2.7.11.1]
UV8b_02076 (66062854): tubulin alpha [K07374]
UV8b_05330 (66066107): tubulin alpha [K07374]
UV8b_05383 (66066160): tubulin beta [K07375]
UV8b_05680 (66066457): tubulin beta [K07375]
UV8b_04069 (66064847): Ras-related protein Rap-1B [K07836]
UV8b_07682 (66068459): ADP-ribosylation factor 6 [K07941]
UV8b_05767 (66066544): myosin heavy chain 9/10/11/14 [K10352]
UV8b_02221 (66062999): dynein light chain LC8-type [K10418]
UV8b_07684 (66068461): actin-related protein 2 [K17260]
UV8b_00697 (66061475): actin-related protein 3 [K18584]
UV8b_04384 (66065162): neural Wiskott-Aldrich syndrome protein [K23612]
